Organism: Setaria italica
Source: MapMan bin assignment (PLAZA 5.0)

Nitrogen assimilation (45):
Seita.1G023500 Seita.1G114900 Seita.1G115400 Seita.1G115700 Seita.1G115800 Seita.1G116000 Seita.1G116100 Seita.1G212900 Seita.1G218500 Seita.1G218600 Seita.1G311400 Seita.1G331300 Seita.1G334700 Seita.1G352200 Seita.2G234000 Seita.2G234100 Seita.2G418200 Seita.3G024100 Seita.3G084600 Seita.3G153400 Seita.3G402300 Seita.4G177400 Seita.4G275400 Seita.5G004100 Seita.5G198500
Seita.5G198700 Seita.5G272500 Seita.5G286900 Seita.5G326000 Seita.5G400800 Seita.6G058300 Seita.6G178500 Seita.6G183100 Seita.7G186100 Seita.8G085200 Seita.9G057700 Seita.9G118300 Seita.9G320300 Seita.9G327900 Seita.9G328000 Seita.9G376400 Seita.9G376500 Seita.9G376600 Seita.9G376700 Seita.9G485600

Sulfur assimilation (9):
Seita.2G363200, Seita.2G327500, Seita.3G187400, Seita.9G500800, Seita.3G299600, Seita.7G011800, Seita.8G204000, Seita.6G222300, Seita.9G096900

Phosphorus assimilation (31):
Seita.5G085400, Seita.9G538500, Seita.6G253400, Seita.2G065200, Seita.2G118400, Seita.9G548500, Seita.4G146300, Seita.2G428600, Seita.1G360400, Seita.9G052300, Seita.7G033100, Seita.4G222700, Seita.3G150400, Seita.9G238300, Seita.7G032900, Seita.6G012100, Seita.9G027400, Seita.5G192000, Seita.4G276500, Seita.9G253000, Seita.4G140700, Seita.5G250400, Seita.5G073800, Seita.9G369800, Seita.9G538600,
Seita.1G044500, Seita.9G153500, Seita.2G112600, Seita.9G416300, Seita.7G033300, Seita.9G238400

Metal homeostasis (82):
Seita.1G057500, Seita.1G090200, Seita.1G118000, Seita.1G118100, Seita.1G118200, Seita.1G118500, Seita.1G137500, Seita.1G147000, Seita.1G179500, Seita.1G244400, Seita.1G254100, Seita.1G254200, Seita.1G254300, Seita.1G266200, Seita.2G197500, Seita.2G218500, Seita.2G342600, Seita.2G400400, Seita.2G440200, Seita.3G017800, Seita.3G055600, Seita.3G088800, Seita.3G089100, Seita.3G112500, Seita.3G156900,
Seita.3G220600, Seita.3G246000, Seita.3G293100, Seita.3G296500, Seita.3G296600, Seita.3G354100, Seita.3G401700, Seita.4G205500, Seita.4G250300, Seita.4G269800, Seita.5G003400, Seita.5G276900, Seita.5G333000, Seita.5G333200, Seita.5G367600, Seita.5G455700, Seita.6G028100, Seita.6G069500, Seita.6G107000, Seita.7G069900, Seita.7G070000, Seita.7G075600, Seita.7G075800, Seita.7G075900, Seita.7G093300,
Seita.7G107800, Seita.7G111300, Seita.7G126700, Seita.7G167600, Seita.7G172700, Seita.7G172800, Seita.7G172900, Seita.7G173000, Seita.7G173200, Seita.7G185000, Seita.7G185100, Seita.7G232300, Seita.7G232400, Seita.7G331800, Seita.8G019400, Seita.8G033300, Seita.8G110600, Seita.8G180600, Seita.9G045300, Seita.9G110600, Seita.9G143800, Seita.9G143900, Seita.9G144000, Seita.9G204700, Seita.9G338100,
Seita.9G378600, Seita.9G384500, Seita.9G429600, Seita.9G469400, Seita.9G476100, Seita.9G480900, Seita.9G489200

MapMan bin: Nutrient uptake
Identifier: 25
Child terms with annotated genes: Nutrient uptake > nitrogen assimilation (45); Nutrient uptake > sulfur assimilation (9); Nutrient uptake > phosphorus assimilation (31); Nutrient uptake > metal homeostasis (82)
